Organism: Beta vulgaris
Source: MapMan bin assignment (PLAZA 5.0)

Genes assigned to this bin (3):
- EL10Ac5g11357
- EL10Ac8g20244
- EL10Ac3g06598

MapMan bin: Phytohormone action > signalling peptides > NCRP (non-cysteine-rich-peptide) category > TDL-peptide activity > TDL-precursor polypeptide
Identifier: 11.10.1.7.1
Parent bin: Phytohormone action > signalling peptides > NCRP (non-cysteine-rich-peptide) category > TDL-peptide activity
